Carbohydrate metabolism > nucleotide sugar biosynthesis > UDP-L-arabinose biosynthesis > salvage biosynthesis
Digitaria exilis, MapMan bin assignment (PLAZA 5.0)

Identifier: 3.13.7.2
Parent bin: Carbohydrate metabolism > nucleotide sugar biosynthesis > UDP-L-arabinose biosynthesis
Child terms with annotated genes: Carbohydrate metabolism > nucleotide sugar biosynthesis > UDP-L-arabinose biosynthesis > salvage biosynthesis > L-arabinose kinase (6)

Carbohydrate metabolism > nucleotide sugar biosynthesis > UDP-L-arabinose biosynthesis > salvage biosynthesis > L-arabinose kinase (6):
Dexi1A01G0003890 Dexi4A01G0022670 Dexi4B01G0022130 Dexi9A01G0025660 Dexi9A01G0025750 Dexi9A01G0026000
